Ergosterol biosynthesis in Bipolaris sorokiniana ND90Pr

Class: Steroid metabolism. Proteins placed by automatic annotation (unreviewed entries).

Other members. Genes: COCSADRAFT_22073 (M2TL95)
